Riboflavin/FAD biosynthesis in Paroceanicella profunda D4M1

Genome GCF_005887635.2 (Alphaproteobacteria); 8 of 12 orthologous groups present.

- ribA, GTP cyclohydrolase II (COG0807; EC 3.5.4.25): FDP22_RS03180 (WP_138577588.1, 364 aa), FDP22_RS10720 (WP_138572807.1, 374 aa)
- ArfB, 2-amino-5-formylamino-6-ribosylaminopyrimidin-4-one 5'-monophosphate deformylase (COG1402; EC 3.5.1.102): FDP22_RS19245 (WP_138573565.1, 267 aa)
- RibD1, Diaminohydroxyphosphoribosylaminopyrimidine deaminase (COG0117; EC 3.5.4.26): FDP22_RS10735 (WP_138572813.1, 372 aa)
- RibD2, 5-amino-6-(5-phosphoribosylamino)uracil reductase (COG1985; EC 1.1.1.193): FDP22_RS10735 (WP_138572813.1, 372 aa), FDP22_RS15315 (WP_138574958.1, 234 aa)
- RibB, 3,4-dihydroxy-2-butanone 4-phosphate synthase (COG0108; EC 4.1.99.12): FDP22_RS10720 (WP_138572807.1, 374 aa)
- RibE, 6,7-dimethyl-8-ribityllumazine synthase (COG0054; EC 2.5.1.78): FDP22_RS10035 (WP_138571867.1, 163 aa), FDP22_RS10715 (WP_138572805.1, 180 aa)
- RibC, Riboflavin synthase (COG0307; EC 2.5.1.9): FDP22_RS10725 (WP_138572809.1, 238 aa)
- RibF1, FAD synthase (COG0196; EC 2.7.7.2): FDP22_RS11090 (WP_138572943.1, 315 aa)
Not found in this genome: gch3 (COG2429), RibCA (COG1731), RifK (COG1339), RibL (COG0615)
